Organism: Paraburkholderia sediminicola. Proteins placed by automatic annotation (unreviewed entries).

Member: aldose 1-epimerase (EC 5.1.3.3). Genes: galM (LMG24238_01688, A0A6J5AAH6)
  alpha-D-glucose = beta-D-glucose [RHEA:10264]

Pathway: hexose metabolism (carbohydrate metabolism) in Paraburkholderia sediminicola.
